AMP biosynthesis via de novo pathway in Pseudomonas indica

Class: Purine metabolism. Proteins placed by automatic annotation (unreviewed entries).

Sub-pathway: AMP from IMP
Step 1 of 2: adenylosuccinate synthase (EC 6.3.4.4). Genes: purA (SAMN05216186_10128, A0A1G8SDK2)
  IMP + L-aspartate + GTP = N(6)-(1,2-dicarboxyethyl)-AMP + GDP + phosphate + 2 H(+) [RHEA:15753]
Step 2 of 2: adenylosuccinate lyase (EC 4.3.2.2). Genes: SAMN05216186_13325 (A0A1G9NJX5)
  N(6)-(1,2-dicarboxyethyl)-AMP = fumarate + AMP [RHEA:16853]
  (2S)-2-[5-amino-1-(5-phospho-beta-D-ribosyl)imidazole-4-carboxamido]succinate = 5-amino-1-(5-phospho-beta-D-ribosyl)imidazole-4-carboxamide + fumarate [RHEA:23920]
